MapMan bin: Protein homeostasis > ubiquitin-proteasome system > membrane-associated protein degradation > ER-associated protein degradation (ERAD) > substrate processing
Species: Brassica rapa
Database: MapMan bin assignment (PLAZA 5.0)
Identifier: 19.2.4.2.3
Parent bin: Protein homeostasis > ubiquitin-proteasome system > membrane-associated protein degradation > ER-associated protein degradation (ERAD)
Child terms with annotated genes: Protein homeostasis > ubiquitin-proteasome system > membrane-associated protein degradation > ER-associated protein degradation (ERAD) > substrate processing > E4 multiubiquitination enzyme (UFD2) (2); Protein homeostasis > ubiquitin-proteasome system > membrane-associated protein degradation > ER-associated protein degradation (ERAD) > substrate processing > ubiquitin-binding adaptor (UFD3) (2); Protein homeostasis > ubiquitin-proteasome system > membrane-associated protein degradation > ER-associated protein degradation (ERAD) > substrate processing > deubiquinating protease (OTU1) (1); Protein homeostasis > ubiquitin-proteasome system > membrane-associated protein degradation > ER-associated protein degradation (ERAD) > substrate processing > deglycosylating peptide:N-glycanase (PNG1) (1)

Protein homeostasis > ubiquitin-proteasome system > membrane-associated protein degradation > ER-associated protein degradation (ERAD) > substrate processing > E4 multiubiquitination enzyme (UFD2) (2):
- BraA10t44416Z
- BraA02t05272Z

Protein homeostasis > ubiquitin-proteasome system > membrane-associated protein degradation > ER-associated protein degradation (ERAD) > substrate processing > ubiquitin-binding adaptor (UFD3) (2):
BraA05t21911Z BraA03t13246Z

Protein homeostasis > ubiquitin-proteasome system > membrane-associated protein degradation > ER-associated protein degradation (ERAD) > substrate processing > deubiquinating protease (OTU1) (1):
- BraA08t34541Z

Protein homeostasis > ubiquitin-proteasome system > membrane-associated protein degradation > ER-associated protein degradation (ERAD) > substrate processing > deglycosylating peptide:N-glycanase (PNG1) (1):
BraA06t26741Z
